Organism: Gulbenkiania mobilis. Proteins placed by automatic annotation (unreviewed entries).

Sub-pathway: sn-glycerol 3-phosphate from glycerol
Step 1 of 1: glycerol kinase (EC 2.7.1.30). Genes: glpK (Ga0061063_1855, A0A0K6GY51)
  glycerol + ATP = sn-glycerol 3-phosphate + ADP + H(+) [RHEA:21644]

Pathway: glycerol degradation via glycerol kinase pathway (polyol metabolism) in Gulbenkiania mobilis.
